Organism: Oryza alta
Source: MapMan bin assignment (PLAZA 5.0)

Genes assigned to this bin (3):
- GWHGAZTO014415
- GWHGAZTO062927
- GWHGAZTO065848

MapMan bin: RNA biosynthesis > DNA-dependent RNA polymerase (Pol) complexes > Pol I-V shared regulatory components > subunit 10
Identifier: 15.1.6.8
Parent bin: RNA biosynthesis > DNA-dependent RNA polymerase (Pol) complexes > Pol I-V shared regulatory components
